Gene list: KEGG_PEPTIDYLPROLYL_ISOMERASE
Species: Populus trichocarpa
Database: PlantGSEA
Description: peptidylprolyl isomerase

Genes (14):
Potri.004G168800, Potri.005G240200, Potri.009G130100, Potri.009G046500, Potri.005G254900, Potri.001G075500, Potri.017G017500, Potri.002G021500, Potri.T051300, Potri.010G189000, Potri.007G113100, Potri.001G251700, Potri.012G129200, Potri.007G134600
